ncRNAs in Wnt signaling in hepatocellular carcinoma
Organism: Bos taurus. WikiPathways WP4336.
This pathway was inferred from Homo sapiens pathway WP4336.gpml (WP4336_r137048) with a 89.0% conversion rate.
Classified as: Wnt signaling, canonical pathway; hepatocyte; Wnt signaling pathway; hepatocellular carcinoma; stem cell; cancer pathway; altered Wnt signaling pathway

This pathway is based on the Wnt signaling pathway with information on lncRNA involvement in hepatocellular carcinoma from Fig 3 in Klingenberg et al. Phosphorylation sites were added based on information from PhosphoSitePlus (R), www.phosphosite.org.

How the pathway is wired (the order is not curated; it follows the arrows of the diagram):
1. PORCN leads to Frizzled ligands (WNT3A, WNT7A, WNT11, WNT1, WNT5B, WNT2, WNT2B, WNT6, WNT5A, WNT16, WNT4, WNT3, WNT10B, WNT7B, WNT10A)
2. Frizzled ligands (WNT3A, WNT7A, WNT11, WNT1, WNT5B, WNT2, WNT2B, WNT6, WNT5A, WNT16, WNT4, WNT3, WNT10B, WNT7B, WNT10A) binds (FZD3, FZD8, FZD10, FZD7, SFRP4, FZD1, FZD6, FZD5, FZD9, FZD2) (inhibited by SERPINF1, (SFRP1, SFRP2, SFRP4, SFRP5))
3. (FZD3, FZD8, FZD10, FZD7, SFRP4, FZD1, FZD6, FZD5, FZD9, FZD2) leads to (DVL3, DVL2, DVL1)
4. (DVL3, DVL2, DVL1) inhibits GSK3B
5. WIF1 inhibits Frizzled ligands (WNT3A, WNT7A, WNT11, WNT1, WNT5B, WNT2, WNT2B, WNT6, WNT5A, WNT16, WNT4, WNT3, WNT10B, WNT7B, WNT10A)
6. NOTUM inhibits Frizzled ligands (WNT3A, WNT7A, WNT11, WNT1, WNT5B, WNT2, WNT2B, WNT6, WNT5A, WNT16, WNT4, WNT3, WNT10B, WNT7B, WNT10A)
7. CER1 inhibits Frizzled ligands (WNT3A, WNT7A, WNT11, WNT1, WNT5B, WNT2, WNT2B, WNT6, WNT5A, WNT16, WNT4, WNT3, WNT10B, WNT7B, WNT10A)
8. MIR1247 inhibits WNT3 (PMID 29991871)
9. (DKK1, DKK2, DKK4) inhibits (LRP5, LRP6)
10. SOST inhibits (LRP5, LRP6)
11. KREMEN1 inhibits (LRP5, LRP6)
12. (NKD1, NKD2) inhibits (DVL3, DVL2, DVL1)
13. CXXC4 inhibits (DVL3, DVL2, DVL1)
14. SENP2 inhibits (DVL3, DVL2, DVL1)
15. MIR15B inhibits GSK3B (PMID 29991871)
16. lncRNA-LALR1 inhibits AXIN1
17. bta-mir-452 (MIR452) inhibits SOX7
18. SOX7 inhibits CTNNB1
19. CTNNB1 leads to CTNNB1 {P at Ser37, P at Ser33, P at Thr41} (catalysed by GSK3B)
20. CTNNB1 leads to (LEF1 {P at Thr265, P at Ser200, P at Ser132, P at Ser166, P at Thr155}, TCF7L1, TCF7L2 {P at Thr212, P at Thr201}, TCF7, CTNNB1) (inhibited by CTNNBIP1, CHD8, SOX17)
21. CTNNB1 {P at Ser37, P at Ser33, P at Thr41} leads to CTNNB1 {P at Ser33, Ub, P at Thr41, P at Ser37}
22. CTNNB1 {P at Ser33, Ub, P at Thr41, P at Ser37} leads to [26S proteasome degradation]
23. (LEF1 {P at Thr265, P at Ser200, P at Ser132, P at Ser166, P at Thr155}, TCF7L1, TCF7L2 {P at Thr212, P at Thr201}, TCF7, CTNNB1) -> (PLAU, CCND1, JUN, CCND3, FOSL1, MYC, CCND2) (transcription/translation) (promoted by HBX-LINE1)
24. (PLAU, CCND1, JUN, CCND3, FOSL1, MYC, CCND2) leads to Epithelial-mesenchymal transition; Cancer stem cell
25. MIR195 inhibits MTDH (PMID 29991871)
26. MTDH inhibits APC (PMID 29991871)
27. ELAVL1 leads to CTNNB1 (promoted by UFC1 RNA)
28. bta-mir-214 inhibits CTNNB1 (inhibited by DANCR RNA)
29. bta-mir-214 inhibits EZH2
30. EZH2 leads to CTNNB1 (promoted by lnc-beta-catm RNA)
31. MIR18A inhibits KLF4 (PMID 29991871)
32. bta-mir-320a-1 (MIR320A-1) inhibits MYC (PMID 29991871)
33. lncTCF7 RNA leads to CTNNB1 (dashed line)
34. (CTBP1, CTBP2) inhibits (LEF1 {P at Thr265, P at Ser200, P at Ser132, P at Ser166, P at Thr155}, TCF7L1, TCF7L2 {P at Thr212, P at Thr201}, TCF7, CTNNB1)
35. NLK {P} inhibits (LEF1 {P at Thr265, P at Ser200, P at Ser132, P at Ser166, P at Thr155}, TCF7L1, TCF7L2 {P at Thr212, P at Thr201}, TCF7, CTNNB1)

Also drawn, without a connecting line: (ROR1, RYK, ROR2); (CSNK2B, CSNK2A1, CSNK2A2); (FRAT1, FRAT2); (CSNK1B, CSNK1A1L); CSNK1E

Members (92): DVL3, PLAU, DANCR, FRAT1, GSK3B, bta-mir-214, CSNK2B, APC, WNT3A, FZD3, LEF1, MIR1247, CSNK1E, CCND1, FZD8, TCF7L1, WNT7A, TCF7L2, WNT11, SOX7, WNT1, JUN, LRP5, FZD10, FZD7, WNT5B, CTNNB1, WNT2, UFC1, CSNK1B, WNT2B, SFRP4, DVL2, WNT6, CCND3, WNT5A, ROR1, FZD1, LRP6, KREMEN1, WNT16, FZD6, MIR452, RYK, WNT4, WNT3, CSNK2A1, AXIN1, WNT10B, FZD5, WNT7B, DVL1, CHD8, WNT10A, FOSL1, MYC, CSNK2A2, CCND2, FZD9, TCF7, FZD2, ELAVL1, EZH2, ROR2, DKK1, DKK2, DKK4, SOST, SERPINF1, FRAT2, SFRP1, SFRP2, SFRP5, NOTUM, CER1, WIF1, PORCN, NKD1, NKD2, CXXC4, SENP2, NLK, CTNNBIP1, SOX17, CTBP1, CTBP2, MIR15B, MIR195, MTDH, MIR18A, KLF4, MIR320A-1

Linked pathways: 26S proteasome degradation
Diagram labels: Scaffold; Transcriptional activation; Nucleus
Notes on components:
- GSK3B: MOUSE:KG38 MOUSE
References:
- Vasuri F et al. (2018) Role of microRNAs in the main molecular pathways of hepatocellular carcinoma. World J Gastroenterol. PMID 29991871
- Klingenberg M et al. (2017) Non-coding RNA in hepatocellular carcinoma: Mechanisms, biomarkers and therapeutic targets. J Hepatol. PMID 28438689
- Nusse R (2005) Wnt signaling in disease and in development. Cell Res. PMID 15686623
- Hornbeck PV et al. (2015) PhosphoSitePlus, 2014: mutations, PTMs and recalibrations. Nucleic Acids Res. PMID 25514926